Folate biosynthesis - Acinetobacter soli
KEGG pathway asol00790
Organism: Acinetobacter soli (Prokaryotes > Bacteria > other Gammaproteobacteria > Acinetobacter)
The steps and any description are KEGG's general ones. This genome's genes are matched to them by orthology.
Class: Metabolism > Metabolism of cofactors and vitamins

## PreQ1 biosynthesis, GTP => 7-Aminomethyl-7-deazaguanine (module M00988, complete in this genome)
1) GTP => Formamidopyrimidine nucleoside triphosphate. GTP + H2O <=> Formamidopyrimidine nucleoside triphosphate (R00428, EC 3.5.4.16). Catalysed by GTP cyclohydrolase IA: BEN76_02300; GTP cyclohydrolase IB: BEN76_04930.
2) Formamidopyrimidine nucleoside triphosphate => 2,5-Diaminopyrimidine nucleoside triphosphate. Formamidopyrimidine nucleoside triphosphate + H2O <=> 2,5-Diaminopyrimidine nucleoside triphosphate + Formate (R05046, EC 3.5.4.16). Catalysed by GTP cyclohydrolase IA: BEN76_02300; GTP cyclohydrolase IB: BEN76_04930.
3) 2,5-Diaminopyrimidine nucleoside triphosphate <=> 2,5-Diamino-6-(5'-triphosphoryl-3',4'-trihydroxy-2'-oxopentyl)-amino-4-oxopyrimidine (R05048, EC 3.5.4.16). Catalysed by GTP cyclohydrolase IA: BEN76_02300; GTP cyclohydrolase IB: BEN76_04930.
4) 2,5-Diamino-6-(5'-triphosphoryl-3',4'-trihydroxy-2'-oxopentyl)-amino-4-oxopyrimidine => 7,8-Dihydroneopterin 3'-triphosphate. 7,8-Dihydroneopterin 3'-triphosphate + H2O <=> 2,5-Diamino-6-(5'-triphosphoryl-3',4'-trihydroxy-2'-oxopentyl)-amino-4-oxopyrimidine (R04639, EC 3.5.4.16). Catalysed by GTP cyclohydrolase IA: BEN76_02300; GTP cyclohydrolase IB: BEN76_04930.
5) 7,8-Dihydroneopterin 3'-triphosphate => 6-Carboxy-5,6,7,8-tetrahydropterin. 7,8-Dihydroneopterin 3'-triphosphate + H2O <=> 6-Carboxy-5,6,7,8-tetrahydropterin + Acetaldehyde + Triphosphate (R09959, EC 4.1.2.50). Catalysed by 6-pyruvoyltetrahydropterin/6-carboxytetrahydropterin synthase: BEN76_02815.
6) 6-Carboxy-5,6,7,8-tetrahydropterin => 7-Carboxy-7-carbaguanine. 6-Carboxy-5,6,7,8-tetrahydropterin <=> 7-Carboxy-7-carbaguanine + Ammonia (R10002, EC 4.3.99.3). Catalysed by 7-carboxy-7-deazaguanine synthase: BEN76_01525.
7) 7-Carboxy-7-carbaguanine => 7-Cyano-7-carbaguanine. 2 ATP + Ammonia + 7-Carboxy-7-carbaguanine <=> 2 AMP + 2 Diphosphate + 7-Cyano-7-carbaguanine (R09978, EC 6.3.4.20). Catalysed by 7-cyano-7-deazaguanine synthase: BEN76_01520.
8) 7-Cyano-7-carbaguanine => 7-Aminomethyl-7-carbaguanine. 7-Aminomethyl-7-carbaguanine + 2 NADP+ <=> 7-Cyano-7-carbaguanine + 2 NADPH + 2 H+ (R07605, EC 1.7.1.13). Catalysed by 7-cyano-7-deazaguanine reductase: BEN76_03525.

## Tetrahydrofolate biosynthesis, GTP => THF (module M00126, partly present)
1) GTP => Formamidopyrimidine nucleoside triphosphate. Reaction R00428 (BEN76_02300, BEN76_04930), as in step 1 of module M00988.
2) Formamidopyrimidine nucleoside triphosphate => 2,5-Diaminopyrimidine nucleoside triphosphate. Reaction R05046 (BEN76_02300, BEN76_04930), as in step 2 of module M00988.
3) 2,5-Diaminopyrimidine nucleoside triphosphate => 2,5-Diamino-6-(5'-triphosphoryl-3',4'-trihydroxy-2'-oxopentyl)-amino-4-oxopyrimidine. Reaction R05048 (BEN76_02300, BEN76_04930), as in step 3 of module M00988.
4) 2,5-Diamino-6-(5'-triphosphoryl-3',4'-trihydroxy-2'-oxopentyl)-amino-4-oxopyrimidine => 7,8-Dihydroneopterin 3'-triphosphate. Reaction R04639 (BEN76_02300, BEN76_04930), as in step 4 of module M00988.
5) 7,8-Dihydroneopterin 3'-triphosphate => Dihydroneopterin phosphate. Reaction R04638. No gene is listed for this step.
6) Dihydroneopterin phosphate => 7,8-Dihydroneopterin. Reaction R04621. No gene is listed for this step.
7) 7,8-Dihydroneopterin => 6-(Hydroxymethyl)-7,8-dihydropterin. 7,8-Dihydroneopterin <=> Glycolaldehyde + 6-(Hydroxymethyl)-7,8-dihydropterin (R03504, EC 4.1.2.25). Catalysed by 7,8-dihydroneopterin aldolase/epimerase/oxygenase: BEN76_02585.
8) 6-(Hydroxymethyl)-7,8-dihydropterin => 6-Hydroxymethyl-7,8-dihydropterin diphosphate. ATP + 6-(Hydroxymethyl)-7,8-dihydropterin <=> AMP + 6-Hydroxymethyl-7,8-dihydropterin diphosphate (R03503, EC 2.7.6.3). Catalysed by 2-amino-4-hydroxy-6-hydroxymethyldihydropteridine diphosphokinase: BEN76_02590, BEN76_10460.
9) From the product of step 7: 6-(Hydroxymethyl)-7,8-dihydropterin => Dihydropteroate. 6-(Hydroxymethyl)-7,8-dihydropterin + 4-Aminobenzoate <=> Dihydropteroate + H2O (R03066, EC 2.5.1.15). Catalysed by dihydropteroate synthase: BEN76_00760.
10) From the product of step 8: 6-Hydroxymethyl-7,8-dihydropterin diphosphate => Dihydropteroate. 6-Hydroxymethyl-7,8-dihydropterin diphosphate + 4-Aminobenzoate <=> Diphosphate + Dihydropteroate (R03067, EC 2.5.1.15). Catalysed by dihydropteroate synthase: BEN76_00760.
11) Dihydropteroate => Dihydrofolate. ATP + Dihydropteroate + L-Glutamate <=> ADP + Orthophosphate + Dihydrofolate (R02237, EC 6.3.2.12, 6.3.2.17). Catalysed by dihydrofolate synthase / folylpolyglutamate synthase: BEN76_16125.
12) Dihydrofolate <=> Tetrahydrofolate. Tetrahydrofolate + NAD+ <=> Dihydrofolate + NADH + H+ (R00936, EC 1.5.1.3). Catalysed by dihydrofolate reductase: BEN76_15510. Alternatively: Tetrahydrofolate + NADP+ <=> Dihydrofolate + NADPH + H+ (R00939, EC 1.5.1.3). Catalysed by dihydrofolate reductase: BEN76_15510.

## Further reactions
- GTP => 2,5-Diamino-6-(5-phospho-D-ribosylamino)pyrimidin-4(3H)-one. GTP + 4 H2O <=> Formate + 2,5-Diamino-6-(5-phospho-D-ribosylamino)pyrimidin-4(3H)-one + 2 Orthophosphate (R00425, EC 3.5.4.25). Catalysed by GTP cyclohydrolase II: BEN76_11305, BEN76_12360; 3,4-dihydroxy 2-butanone 4-phosphate synthase / GTP cyclohydrolase II: BEN76_12620.
- 7,8-Dihydroneopterin 3'-triphosphate => 6-Pyruvoyltetrahydropterin. 7,8-Dihydroneopterin 3'-triphosphate <=> 6-Pyruvoyltetrahydropterin + Triphosphate (R04286, EC 4.2.3.12). Catalysed by 6-pyruvoyltetrahydropterin/6-carboxytetrahydropterin synthase: BEN76_02815.
- GTP => (8S)-3',8-Cyclo-7,8-dihydroguanosine 5'-triphosphate. GTP + S-Adenosyl-L-methionine + Reduced acceptor <=> (8S)-3',8-Cyclo-7,8-dihydroguanosine 5'-triphosphate + 5'-Deoxyadenosine + L-Methionine + Acceptor (R09394, EC 4.1.99.22). Catalysed by GTP 3',8-cyclase: BEN76_05595.
- Precursor Z => Molybdopterin. Precursor Z + 2 Thiocarboxy-[sulfur-carrier protein] <=> Molybdopterin + 2 Sulfur-carrier protein (R09395, EC 2.8.1.12). Catalysed by molybdopterin synthase catalytic subunit: BEN76_05585.
- Adenylated molybdopterin => Molybdoenzyme molybdenum cofactor. Adenylated molybdopterin + Molybdate <=> Molybdoenzyme molybdenum cofactor + AMP + H2O (R09735, EC 2.10.1.1). Catalysed by molybdopterin molybdotransferase: BEN76_05575.
- 7,8-Dihydroneopterin => 7,8-Dihydroxanthopterin. 7,8-Dihydroneopterin + Oxygen <=> 7,8-Dihydroxanthopterin + Formate + Glycolaldehyde (R11037, EC 1.13.11.81). Catalysed by 7,8-dihydroneopterin aldolase/epimerase/oxygenase: BEN76_02585.
- 7,8-Dihydroneopterin <=> 7,8-Dihydromonapterin (R11073, EC 5.1.99.8). Catalysed by 7,8-dihydroneopterin aldolase/epimerase/oxygenase: BEN76_02585.
- Dihydrofolate <=> Folate. Dihydrofolate + NAD+ <=> Folate + NADH + H+ (R02235, EC 1.5.1.3). Catalysed by dihydrofolate reductase: BEN76_15510.
- Folate => Tetrahydrofolate. Tetrahydrofolate + 2 NAD+ <=> Folate + 2 NADH + 2 H+ (R00937, EC 1.5.1.3). Catalysed by dihydrofolate reductase: BEN76_15510.
- Tetrahydrofolate <=> THF-L-glutamate. ATP + Tetrahydrofolate + L-Glutamate <=> ADP + Orthophosphate + THF-L-glutamate (R00942, EC 6.3.2.17). Catalysed by dihydrofolate synthase / folylpolyglutamate synthase: BEN76_16125.
- Folate => Tetrahydrofolate. Tetrahydrofolate + 2 NADP+ <=> Folate + 2 NADPH + 2 H+ (R00940, EC 1.5.1.3). Catalysed by dihydrofolate reductase: BEN76_15510.
- Dihydrofolate <=> Folate. Dihydrofolate + NADP+ <=> Folate + NADPH + H+ (R02236, EC 1.5.1.3). Catalysed by dihydrofolate reductase: BEN76_15510.
- 7,8-Dihydrobiopterin => Tetrahydrobiopterin. Tetrahydrobiopterin + NADP+ <=> 7,8-Dihydrobiopterin + NADPH + H+ (R11765, EC 1.5.1.3). Catalysed by dihydrofolate reductase: BEN76_15510.
- Molybdoenzyme molybdenum cofactor => Guanylyl molybdenum cofactor. Molybdoenzyme molybdenum cofactor + GTP <=> Guanylyl molybdenum cofactor + Diphosphate (R11581, EC 2.7.7.77). Catalysed by molybdenum cofactor guanylyltransferase: BEN76_05600.
- Chorismate => 4-Amino-4-deoxychorismate. Chorismate + L-Glutamine <=> 4-Amino-4-deoxychorismate + L-Glutamate (R01716, EC 2.6.1.85). Catalysed by para-aminobenzoate synthetase component I: BEN76_10190.
- 4-Amino-4-deoxychorismate => 4-Aminobenzoate. 4-Amino-4-deoxychorismate <=> 4-Aminobenzoate + Pyruvate (R05553, EC 4.1.3.38). Catalysed by 4-amino-4-deoxychorismate lyase: BEN76_01570.
- THF-polyglutamate <=> THF-polyglutamate. ATP + THF-polyglutamate(n) + L-Glutamate <=> ADP + Orthophosphate + THF-polyglutamate(n+1) (R04241, EC 6.3.2.17). Catalysed by dihydrofolate synthase / folylpolyglutamate synthase: BEN76_16125.

## Modules complete in this genome
- PreQ1 biosynthesis, GTP => 7-Aminomethyl-7-deazaguanine (M00988)
